A KEGG organism pathway
Organism: Betta splendens (Siamese fighting fish) (Eukaryotes > Animals > Fishes > other Teleostei)
The steps and any description are KEGG's general ones. This genome's genes are matched to them by orthology.

Interactions and regulation (reference wiring, genes placed by orthology)
- Key: -> activation, -| inhibition, => induced expression, =| repressed expression, --- binding, -+- dissociation, ..> indirect effect, -/- lost interaction, ... state change.
- nfs1 -> mpst/114859538 [TST]
- mpst/114859538 [TST] -> mocs3
- ctu1 -> ctu2
- nfs1 -> mocs3
- urm1 -> mocs3
- 114867371 [MOCS2B] --- mocs3

Genes
- 114859538: 3-mercaptopyruvate sulfurtransferase [K01011; EC 2.8.1.1, 2.8.1.2]
- mpst (114860275): 3-mercaptopyruvate sulfurtransferase [K01011; EC 2.8.1.1, 2.8.1.2]
- 114867371: molybdopterin synthase catalytic subunit [K03635; EC 2.8.1.12]
- nfs1 (114855305): cysteine desulfurase, mitochondrial [K04487; EC 2.8.1.7]
- mocs3 (114848892): adenylyltransferase and sulfurtransferase MOCS3 [K11996; EC 2.7.7.80, 2.8.1.11]
- urm1 (114866856): ubiquitin related modifier 1 [K12161]
- ctu1 (114861794): cytoplasmic tRNA 2-thiolation protein 1 [K14168; EC 2.7.7.-]
- ctu2 (114841928): cytoplasmic tRNA 2-thiolation protein 2 [K14169]

The pathway described above: Sulfur relay system - Betta splendens (Siamese fighting fish)
KEGG pathway bspl04122
Class: Genetic Information Processing > Folding, sorting and degradation

Ubiquitin and ubiquitin-like proteins (Ubls) are signalling messengers that control many cellular functions, such as cell proliferation, apoptosis, and DNA repair. It is suggested that Ub-protein modification evolved from prokaryotic sulfurtransfer systems. Molybdenum cofactor (Moco) and thiamin are sulfur-containing cofactors whose biosynthesis includes a key sulfur transfer step that uses unique sulfur carrier proteins, MoaD and ThiS. Ubiquitin, MoaD, and ThiS are all structurally related proteins whose C-termini are activated through adenylation by homologous E1-like enzymes. s2T biosynthesis may share similar chemistry with Moco and thiamin synthesis. In Saccharomyces cerevisiae, Urm1 and Uba4 function as part of a ubl protein conjugation system, though they have sequence homology to bacterial sulfur-transfer enzymes and the ability to function in sulfur transfer.
